Chorismate biosynthesis in Gelidibacter gilvus

Class: Metabolic intermediate biosynthesis. Proteins placed by automatic annotation (unreviewed entries).

Sub-pathway: chorismate from D-erythrose 4-phosphate and phosphoenolpyruvate
Step 3 of 7: 3-dehydroquinate dehydratase (EC 4.2.1.10). Genes: aroQ (ESZ48_05795, A0A4Q0XIS6)
  3-dehydroquinate = 3-dehydroshikimate + H2O [RHEA:21096]
Step 5 of 7: shikimate kinase (EC 2.7.1.71). Genes: aroK (ESZ48_18520, A0A4V1LME5)
  shikimate + ATP = 3-phosphoshikimate + ADP + H(+) [RHEA:13121]
Step 6 of 7: 3-phosphoshikimate 1-carboxyvinyltransferase (EC 2.5.1.19). Genes: aroA (ESZ48_17095, A0A4Q0XF52)
  3-phosphoshikimate + phosphoenolpyruvate = 5-O-(1-carboxyvinyl)-3-phosphoshikimate + phosphate [RHEA:21256]
Step 7 of 7: chorismate synthase (EC 4.2.3.5). Genes: aroC (ESZ48_04560, A0A4Q0XKV1)
  5-O-(1-carboxyvinyl)-3-phosphoshikimate = chorismate + phosphate [RHEA:21020]
